Phosphatidylethanolamine biosynthesis in Candidatus Sulfurimonas baltica

Class: Phospholipid metabolism. Proteins placed by automatic annotation (unreviewed entries).

Other members. Genes: HUE88_05200 (A0A7S7LX39)
